# Tgfa
Organism: Rattus norvegicus (translated from human by orthology)
Identifier: P01134
Protein name: Protransforming growth factor alpha

Regulation collected from pathway and interaction resources:
1. Egfr acts on Tgfa [CellCall, CellPhoneDB, HINT, HPRD, IntAct, Lit-BM-17, PhosphoPoint, SPIKE; PMID 12297049, 24658140, 25402006, 34846302, 28988771, 31980649, 10775655, 8663070, 12648464, 17145710]
2. Adam17 activates Tgfa [HPRD, SIGNOR; PMID 11823465, 26284334]
3. Erbb2 acts on Tgfa [CellCall, HPRD, PhosphoPoint; PMID 10918572]
4. Erbb4 acts on Tgfa [CellCall, HPRD, PhosphoPoint; PMID 10918572]
5. Hnf4a acts on Tgfa [SPIKE; PMID 18163890]
6. Src (Proto-oncogene tyrosine-protein kinase Src) activates Tgfa [SIGNOR; PMID 17251915]
7. Tp53 (Cellular tumor antigen p53) activates Tgfa [SPIKE, Wang; PMID 18431400]
8. Signalling regulators without a cited paper, each activates Tgfa: A6HC66, Epas1, Foxm1, Ifng, Onecut1 [Wang]
9. Signalling regulators without a cited paper, each inhibits Tgfa: Egf [Wang]
10. Esr1 induces transcription of Tgfa [DoRothEA-A, ExTRI, HTRI, HTRIdb, KEGG, PAZAR, RegNetwork, SIGNOR, TRED, TRRUST, DoRothEA confidence A; PMID 10828826, 11145955, 11517191, 18414489, 22488924, 8360257, 9667651]
11. Sp1 (Transcription factor Sp1) induces transcription of Tgfa [DoRothEA-A, ExTRI, HTRI, HTRIdb, TFactS, TRRUST, DoRothEA confidence A; PMID 10828826, 1501890, 15533438, 7936640]
12. Esr2 induces transcription of Tgfa [ExTRI, KEGG, SIGNOR, TRRUST, DoRothEA confidence A; PMID 11517191, 14630090, 22488924]
13. Tp53 (Cellular tumor antigen p53) induces transcription of Tgfa [DoRothEA-reviews, ExTRI, PAZAR, ReMap, RegNetwork, TFactS, TRED, DoRothEA confidence A; PMID 11668476, 7651386]
14. A0A0G2JSI8 induces transcription of Tgfa [TRRUST, DoRothEA confidence D; PMID 11556855]
15. A0A8I5ZMT2 induces transcription of Tgfa [ExTRI, NTNU.Curated; PMID 10076050]
16. Bcl11b represses transcription of Tgfa [Pavlidis2021; PMID 23015591]
17. Onecut1 induces transcription of Tgfa [NTNU.Curated; PMID 16618419]
18. Transcription factors without a cited paper, each induces transcription of Tgfa: Arnt [KEGG-MEDICUS]
19. Transcription factors without a cited paper, each regulates transcription of Tgfa: Hnf4a [PAZAR, TFe, DoRothEA confidence A]
20. Binding partners, no direction known: A0A8I6APH7 [KEGG]; Epas1 [KEGG]; Gorasp1 [HPRD, Lit-BM-17; PMID 11739402]; Gorasp2 [HPRD, Lit-BM-17; PMID 11101516, 11739402]; Magi2 [DOMINO, HPRD, SPIKE; PMID 15652357]; Magi3 [DOMINO, HPRD, SPIKE; PMID 15652357]; Snta1 [HINT, HPRD, InnateDB; PMID 10230395, 15123239]; Tgfa [HINT, HPRD; PMID 27543934, 12297049, 16107719]